# Phosphatidylinositol signaling system - Rhipicephalus microplus (southern cattle tick)
KEGG pathway rmp04070
Organism: Rhipicephalus microplus (southern cattle tick) (Eukaryotes > Animals > other Arthropods > Chelicerates)
The steps and any description are KEGG's general ones. This genome's genes are matched to them by orthology.
Class: Environmental Information Processing > Signal transduction

[Reactions]
- 1D-myo-Inositol 3-phosphate => myo-Inositol. 1D-myo-Inositol 3-phosphate + H2O <=> myo-Inositol + Orthophosphate (R01187, EC 3.1.3.25). Catalysed by myo-inositol-1(or 4)-monophosphatase: 119176840.
- myo-Inositol + CDP-diacylglycerol => 1-Phosphatidyl-D-myo-inositol. CDP-diacylglycerol + myo-Inositol <=> CMP + 1-Phosphatidyl-D-myo-inositol (R01802, EC 2.7.8.11). Catalysed by CDP-diacylglycerol--inositol 3-phosphatidyltransferase: Pis (119182596).
- 1-Phosphatidyl-D-myo-inositol => 1,2-Diacyl-sn-glycerol + Inositol 1-phosphate. 1-Phosphatidyl-D-myo-inositol + H2O <=> Inositol 1-phosphate + 1,2-Diacyl-sn-glycerol (R03332, EC 3.1.4.11). Catalysed by phosphatidylinositol phospholipase C, gamma-1: sl (119176473); phosphatidylinositol phospholipase C, delta: 119181469; phosphatidylinositol phospholipase C, beta: norpA (119167699), Plc21C (119167706); phosphatidylinositol phospholipase C, epsilon: 119175883.
- Inositol 1-phosphate => myo-Inositol. Inositol 1-phosphate + H2O <=> myo-Inositol + Orthophosphate (R01185, EC 3.1.3.25). Catalysed by myo-inositol-1(or 4)-monophosphatase: 119176840.
- 1,2-Diacyl-sn-glycerol => Phosphatidate. ATP + 1,2-Diacyl-sn-glycerol <=> ADP + Phosphatidate (R02240, EC 2.7.1.107). Catalysed by diacylglycerol kinase (ATP): Dgk (119171799), 119185401, 119174880, rdgA (119164307), Dgkepsilon (119177881).
- Phosphatidate => CDP-diacylglycerol. CTP + Phosphatidate <=> Diphosphate + CDP-diacylglycerol (R01799, EC 2.7.7.41). Catalysed by phosphatidate cytidylyltransferase: Cds (119187762).
- 1-Phosphatidyl-D-myo-inositol => 1-Phosphatidyl-1D-myo-inositol 4-phosphate. ATP + 1-Phosphatidyl-D-myo-inositol <=> ADP + 1-Phosphatidyl-1D-myo-inositol 4-phosphate (R03361, EC 2.7.1.67). Catalysed by phosphatidylinositol 4-kinase A: Pi4KIIIalpha (119170117), 119165310; phosphatidylinositol 4-kinase type 2: Pi4KIIalpha (119175658); phosphatidylinositol 4-kinase B: fwd (119175094).
- 1-Phosphatidyl-1D-myo-inositol 4-phosphate => 1-Phosphatidyl-D-myo-inositol 4,5-bisphosphate. ATP + 1-Phosphatidyl-1D-myo-inositol 4-phosphate <=> ADP + 1-Phosphatidyl-D-myo-inositol 4,5-bisphosphate (R03469, EC 2.7.1.68). Catalysed by 1-phosphatidylinositol-4-phosphate 5-kinase: 119172746, 119172807, PIP4K (119178444).
- 1-Phosphatidyl-D-myo-inositol 4,5-bisphosphate => D-myo-Inositol 1,4,5-trisphosphate + 1,2-Diacyl-sn-glycerol. 1-Phosphatidyl-D-myo-inositol 4,5-bisphosphate + H2O <=> D-myo-Inositol 1,4,5-trisphosphate + 1,2-Diacyl-sn-glycerol (R03435, EC 3.1.4.11). Catalysed by phosphatidylinositol phospholipase C, gamma-1: sl; phosphatidylinositol phospholipase C, delta: 119181469; phosphatidylinositol phospholipase C, beta: norpA, Plc21C; phosphatidylinositol phospholipase C, epsilon: 119175883.
- D-myo-Inositol 1,4,5-trisphosphate => 1D-myo-Inositol 1,4-bisphosphate. D-myo-Inositol 1,4,5-trisphosphate + H2O <=> 1D-myo-Inositol 1,4-bisphosphate + Orthophosphate (R03394, EC 3.1.3.56). Catalysed by inositol polyphosphate 5-phosphatase INPP5A: 5PtaseI (119175809).
- myo-Inositol 4-phosphate => myo-Inositol. myo-Inositol 4-phosphate + H2O <=> myo-Inositol + Orthophosphate (R01186, EC 3.1.3.25). Catalysed by myo-inositol-1(or 4)-monophosphatase: 119176840.
- D-myo-Inositol 1,4,5-trisphosphate => 1D-myo-Inositol 1,3,4,5-tetrakisphosphate. ATP + D-myo-Inositol 1,4,5-trisphosphate <=> ADP + 1D-myo-Inositol 1,3,4,5-tetrakisphosphate (R03433, EC 2.7.1.127). Catalysed by 1D-myo-inositol-triphosphate 3-kinase: 119167129.
- 1D-myo-Inositol 1,3,4,5-tetrakisphosphate => 1D-myo-Inositol 1,3,4-trisphosphate. 1D-myo-Inositol 1,3,4,5-tetrakisphosphate + H2O <=> 1D-myo-Inositol 1,3,4-trisphosphate + Orthophosphate (R03430, EC 3.1.3.56). Catalysed by inositol polyphosphate 5-phosphatase INPP5A: 5PtaseI.
- 1D-myo-Inositol 1,3,4-trisphosphate => 1D-myo-Inositol 1,3,4,6-tetrakisphosphate. ATP + 1D-myo-Inositol 1,3,4-trisphosphate <=> ADP + 1D-myo-Inositol 1,3,4,6-tetrakisphosphate (R03429, EC 2.7.1.159). Catalysed by inositol-1,3,4-trisphosphate 5/6-kinase / inositol-tetrakisphosphate 1-kinase: 119163988.
- 1D-myo-Inositol 1,3,4,6-tetrakisphosphate => 1D-myo-Inositol 1,3,4,5,6-pentakisphosphate. ATP + 1D-myo-Inositol 1,3,4,6-tetrakisphosphate <=> ADP + 1D-myo-Inositol 1,3,4,5,6-pentakisphosphate (R03478, EC 2.7.1.140). Catalysed by inositol-polyphosphate multikinase: 119187519.
- 1D-myo-Inositol 1,3,4,5,6-pentakisphosphate => Phytic acid. Phytic acid + ADP <=> 1D-myo-Inositol 1,3,4,5,6-pentakisphosphate + ATP (R05202, EC 2.7.1.158). Catalysed by inositol-pentakisphosphate 2-kinase: Ipk1 (119174876).
- Phytic acid => 1-Diphosinositol pentakisphosphate. ATP + Phytic acid <=> ADP + 1-Diphosinositol pentakisphosphate (R05799, EC 2.7.4.24). Catalysed by inositol-hexakisphosphate/diphosphoinositol-pentakisphosphate 1-kinase: l(1)G0196 (119172004).
- 1-Diphosinositol pentakisphosphate => 1D-myo-Inositol 1,5-bis(diphosphate) 2,3,4,6-tetrakisphosphate. ATP + 1-Diphosinositol pentakisphosphate <=> ADP + 1D-myo-Inositol 1,5-bis(diphosphate) 2,3,4,6-tetrakisphosphate (R10548, EC 2.7.4.21). Catalysed by inositol-hexakisphosphate 5-kinase: 119163502, 119178362.
- Phytic acid => 5-PP-InsP5. ATP + Phytic acid <=> ADP + 5-PP-InsP5 (R09087, EC 2.7.4.21). Catalysed by inositol-hexakisphosphate 5-kinase: 119163502, 119178362.
- 5-PP-InsP5 => 1D-myo-Inositol 1,5-bis(diphosphate) 2,3,4,6-tetrakisphosphate. ATP + 5-PP-InsP5 <=> ADP + 1D-myo-Inositol 1,5-bis(diphosphate) 2,3,4,6-tetrakisphosphate (R08964, EC 2.7.4.24). Catalysed by inositol-hexakisphosphate/diphosphoinositol-pentakisphosphate 1-kinase: l(1)G0196.
- 1D-myo-Inositol 1,3,4,5-tetrakisphosphate => 1D-myo-Inositol 1,3,4,5,6-pentakisphosphate. ATP + 1D-myo-Inositol 1,3,4,5-tetrakisphosphate <=> ADP + 1D-myo-Inositol 1,3,4,5,6-pentakisphosphate (R10953, EC 2.7.1.151). Catalysed by inositol-polyphosphate multikinase: 119187519.
- D-myo-Inositol 1,4,5-trisphosphate => 1D-myo-Inositol 1,4,5,6-tetrakisphosphate. ATP + D-myo-Inositol 1,4,5-trisphosphate <=> ADP + 1D-myo-Inositol 1,4,5,6-tetrakisphosphate (R05800, EC 2.7.1.151). Catalysed by inositol-polyphosphate multikinase: 119187519.
- 1D-myo-Inositol 1,4,5,6-tetrakisphosphate => 1D-myo-Inositol 1,3,4,5,6-pentakisphosphate. ATP + 1D-myo-Inositol 1,4,5,6-tetrakisphosphate <=> ADP + 1D-myo-Inositol 1,3,4,5,6-pentakisphosphate (R05801, EC 2.7.1.151). Catalysed by inositol-polyphosphate multikinase: 119187519.
- 1-Phosphatidyl-D-myo-inositol 4,5-bisphosphate => 1-Phosphatidyl-1D-myo-inositol 4-phosphate. 1-Phosphatidyl-D-myo-inositol 4,5-bisphosphate + H2O <=> 1-Phosphatidyl-1D-myo-inositol 4-phosphate + Orthophosphate (R04404, EC 3.1.3.36). Catalysed by inositol polyphosphate 5-phosphatase INPP5B/F: Ocrl (119175001); synaptojanin: Synj (119181249).
- 1-Phosphatidyl-1D-myo-inositol 4-phosphate => 1-Phosphatidyl-1D-myo-inositol 3,4-bisphosphate. ATP + 1-Phosphatidyl-1D-myo-inositol 4-phosphate <=> ADP + 1-Phosphatidyl-1D-myo-inositol 3,4-bisphosphate (R05795, EC 2.7.1.154). Catalysed by phosphatidylinositol-4-phosphate 3-kinase: 119170402, 119170496; phosphoinositide-3-kinase regulatory subunit alpha/beta/delta: Pi3K21B (119181020).
- 1-Phosphatidyl-D-myo-inositol => 1-Phosphatidyl-1D-myo-inositol 3-phosphate. ATP + 1-Phosphatidyl-D-myo-inositol <=> ADP + 1-Phosphatidyl-1D-myo-inositol 3-phosphate (R03362, EC 2.7.1.137, 2.7.1.154). Catalysed by phosphatidylinositol 3-kinase: Pi3K59F (119188305); phosphatidylinositol-4-phosphate 3-kinase: 119170402, 119170496; phosphoinositide-3-kinase regulatory subunit alpha/beta/delta: Pi3K21B.
- 1-Phosphatidyl-1D-myo-inositol 3-phosphate => 1-Phosphatidyl-1D-myo-inositol 3,5-bisphosphate. ATP + 1-Phosphatidyl-1D-myo-inositol 3-phosphate <=> ADP + 1-Phosphatidyl-1D-myo-inositol 3,5-bisphosphate (R05802, EC 2.7.1.150). Catalysed by 1-phosphatidylinositol-3-phosphate 5-kinase: fab1 (119176516).
- 1-Phosphatidyl-1D-myo-inositol 3,5-bisphosphate => 1-Phosphatidyl-1D-myo-inositol 5-phosphate. 1-Phosphatidyl-1D-myo-inositol 3,5-bisphosphate + H2O <=> 1-Phosphatidyl-1D-myo-inositol 5-phosphate + Orthophosphate (R10928, EC 3.1.3.95). Catalysed by myotubularin-related protein 1/2: mtm (119170071); myotubularin-related protein 3/4: 119175166; myotubularin-related protein 6/7/8: Mtmr6 (119170202); myotubularin-related protein 14: 119161925, 119163618.
- 1-Phosphatidyl-D-myo-inositol 4,5-bisphosphate => Phosphatidylinositol-3,4,5-trisphosphate. ATP + 1-Phosphatidyl-D-myo-inositol 4,5-bisphosphate <=> ADP + Phosphatidylinositol-3,4,5-trisphosphate (R04545, EC 2.7.1.153). Catalysed by phosphatidylinositol-4,5-bisphosphate 3-kinase catalytic subunit alpha/beta/delta: 119180957; phosphoinositide-3-kinase regulatory subunit alpha/beta/delta: Pi3K21B.
- 1-Phosphatidyl-D-myo-inositol 4,5-bisphosphate => 1-Phosphatidyl-1D-myo-inositol 5-phosphate. 1-Phosphatidyl-D-myo-inositol 4,5-bisphosphate + H2O <=> 1-Phosphatidyl-1D-myo-inositol 5-phosphate + Orthophosphate (R08981, EC 3.1.3.78). Catalysed by phosphatidylinositol-4,5-bisphosphate 4-phosphatase: 119176165, 119176407.
- Phosphatidylinositol-3,4,5-trisphosphate => 1-Phosphatidyl-1D-myo-inositol 3,4-bisphosphate. Phosphatidylinositol-3,4,5-trisphosphate + H2O <=> 1-Phosphatidyl-1D-myo-inositol 3,4-bisphosphate + Orthophosphate (R09827, EC 3.1.3.36). Catalysed by inositol polyphosphate 5-phosphatase INPP5B/F: Ocrl; synaptojanin: Synj.
- 1-Phosphatidyl-1D-myo-inositol 4-phosphate => 1,2-Diacyl-sn-glycerol + 1D-myo-Inositol 1,4-bisphosphate. 1-Phosphatidyl-1D-myo-inositol 4-phosphate + H2O <=> 1D-myo-Inositol 1,4-bisphosphate + 1,2-Diacyl-sn-glycerol (R10952, EC 3.1.4.11). Catalysed by phosphatidylinositol phospholipase C, gamma-1: sl; phosphatidylinositol phospholipase C, delta: 119181469; phosphatidylinositol phospholipase C, beta: norpA, Plc21C; phosphatidylinositol phospholipase C, epsilon: 119175883.
- 1-Phosphatidyl-1D-myo-inositol 4-phosphate => 1-Phosphatidyl-D-myo-inositol. 1-Phosphatidyl-1D-myo-inositol 4-phosphate + H2O <=> 1-Phosphatidyl-D-myo-inositol + Orthophosphate (R11680, EC 3.1.3.-). Catalysed by phosphatidylinositol 4-phosphatase: Sac1 (119176321); phosphatidylinositol 4-phosphatase: sp3 (119175667).
- 1-Phosphatidyl-D-myo-inositol => 1-Phosphatidyl-1D-myo-inositol 5-phosphate. ATP + 1-Phosphatidyl-D-myo-inositol <=> ADP + 1-Phosphatidyl-1D-myo-inositol 5-phosphate (R10951, EC 2.7.1.150). Catalysed by 1-phosphatidylinositol-3-phosphate 5-kinase: fab1.

[Other genes on the map]
- 119163298: inositol monophosphatase 3-like [K15759; EC 3.1.3.7]
- Itpr (119174993): LOW QUALITY PROTEIN: inositol 1,4,5-trisphosphate receptor type 1-like [K04958]
- 119180029: protein kinase C, brain isozyme-like isoform X1 [K02677; EC 2.7.11.13]
- 119169823: calmodulin-beta-like [K02183]
- 119169825: calmodulin-A-like [K02183]
- 119180412: centrin-2-like isoform X1 [K02183]
- 119159510: calmodulin-beta-like [K02183]
- 119160133: calmodulin-A-like [K02183]
- 119186542: calmodulin-beta-like [K02183]
- 119163978: calmodulin-A-like [K02183]
- 119175632: calmodulin-like [K02183]
- 119164214: calmodulin [K02183]
